Organism: Zea mays
Source: MapMan bin assignment (MapMan store resource 537)

Tethering protein (3):
LOC103626330 LOC100285684 LOC103634452

ER-anchored contact site protein (6):
- LOC100283162 (src2-like protein)
- LOC100273948 (uncharacterized LOC100273948)
- LOC107403161 (Protein SRC2-like protein)
- Zm00001d004483
- Zm00001d037892
- LOC100381856 (Protein SRC2-like protein)

Contact site modulator (3):
- LOC100284019 (uncharacterized LOC100284019)
- LOC103655267 (vesicle-associated protein 4-2)
- LOC100273294 (Vesicle-associated protein 4-2)

Contact protein (1):
LOC100279886

Contact site protein (16):
LOC100191705 LOC100217097 LOC100217229 LOC100278349 LOC100280363 LOC100281331 LOC100286234 LOC100304161 LOC100304272 LOC100382633 LOC100384528 LOC103626255 LOC103629544 LOC103643384 LOC103652674 LOC107522034

MapMan bin: Cytoskeleton organisation > endoplasmic reticulum-cytoskeleton-plasma membrane interface
Identifier: 20.7
Parent bin: Cytoskeleton organisation
Child terms with annotated genes: Cytoskeleton organisation > endoplasmic reticulum-cytoskeleton-plasma membrane interface > membrane tethering protein (SYT1) (3); Cytoskeleton organisation > endoplasmic reticulum-cytoskeleton-plasma membrane interface > ER-anchored membrane contact site protein (SRC2) (6); Cytoskeleton organisation > endoplasmic reticulum-cytoskeleton-plasma membrane interface > contact site modulator (VST) (3); Cytoskeleton organisation > endoplasmic reticulum-cytoskeleton-plasma membrane interface > actin-cytoskeleton contact protein (NET3) (1); Cytoskeleton organisation > endoplasmic reticulum-cytoskeleton-plasma membrane interface > contact site protein (VAP27) (16)
